Gluconeogenesis in Aestuariibaculum marinum

Class: Carbohydrate biosynthesis. Proteins placed by automatic annotation (unreviewed entries).

Member: glucose-6-phosphate isomerase (EC 5.3.1.9). Genes: pgi (ICJ85_05840, A0A8J6PTN4)
  alpha-D-glucose 6-phosphate = beta-D-fructose 6-phosphate [RHEA:11816]
Member: triose-phosphate isomerase (EC 5.3.1.1). Genes: tpiA (ICJ85_10315, A0A8J6U4U1)
  D-glyceraldehyde 3-phosphate = dihydroxyacetone phosphate [RHEA:18585]
Member: phosphoenolpyruvate carboxykinase (ATP) (EC 4.1.1.49). Genes: pckA (ICJ85_00300, A0A8J6PSL2), pckA (ICJ85_06330, A0A8J6PZ82)
  oxaloacetate + ATP = phosphoenolpyruvate + ADP + CO2 [RHEA:18617]
